Lipoprotein biosynthesis (signal peptide cleavage) in Streptomyces taklimakanensis

Class: Protein modification. Proteins placed by automatic annotation (unreviewed entries).

Other members. Genes: lspA (F0L17_05685, A0A6G2B8N8)
